L-arginine biosynthesis II (acetyl cycle) in Fucus serratus
Subsystem of 16bestgem Fucus serratus MALE, a genome-scale metabolic model of Fucus serratus. It holds 9 reactions and 32 genes.

1. N2-acetyl-L-ornithine:2-oxoglutarate 5-aminotransferase
   N-acetyl-L-ornithine + 2-oxoglutarate <-> L-glutamate + N-acetyl-L-glutamate 5-semialdehyde  (cytosol)
   Genes: (F_serratus_M_contig95_20849_1) or (F_serratus_M_contig911_20542_1)

2. N-Acetyl-L-glutamate-5-semialdehyde:NADP+ 5-oxidoreductase
   N-acetyl-L-glutamate 5-semialdehyde + NADP+ + phosphate <-> H+ + N-acetylglutamyl-phosphate + NADPH  (cytosol)
   Genes: (F_serratus_M_contig328_10541_1) or (F_serratus_M_contig519_15200_1) or (F_serratus_M_contig179_4895_1) or (F_serratus_M_contig2097_6437_1)

3. ATP:N-acetyl-L-glutamate 5-phosphotransferase
   N-acetyl-L-glutamate + ATP <-> ADP + N-acetylglutamyl-phosphate  (cytosol)
   Genes: (F_serratus_M_contig328_10541_1) or (F_serratus_M_contig519_15200_1) or (F_serratus_M_contig702_18222_1)

4. N2-Acetyl-L-ornithine:L-glutamate N-acetyltransferase
   N-acetyl-L-ornithine + L-glutamate -> N-acetyl-L-glutamate + L-ornithine  (cytosol)
   Genes: (F_serratus_M_contig134_2536_1) or (F_serratus_M_contig545_15632_1) or (F_serratus_M_contig545_15632_1 and F_serratus_M_contig29_9307_1) or (F_serratus_M_contig174_4689_1) or (F_serratus_M_contig29_9307_1)

5. Acetyl-CoA:L-glutamate N-acetyltransferase
   L-glutamate + acetyl-CoA <-> H+ + N-acetyl-L-glutamate + CoA  (cytosol)
   Genes: (F_serratus_M_contig134_2536_1) or (F_serratus_M_contig545_15632_1) or (F_serratus_M_contig174_4689_1) or (F_serratus_M_contig328_10541_1) or (F_serratus_M_contig545_15632_1 and F_serratus_M_contig29_9307_1) or (F_serratus_M_contig29_9307_1)

6. Carbamoyl-phosphate:L-ornithine carbamoyltransferase
   L-ornithine + carbamoyl phosphate <-> H+ + L-citrulline + phosphate  (cytosol)
   Genes: (F_serratus_M_contig1988_5858_1) or (F_serratus_M_contig134_2527_1)

7. L-Citrulline:L-aspartate ligase (AMP-forming)
   L-aspartate + L-citrulline + ATP -> H+ + L-arginino-succinate + diphosphate + AMP  (cytosol)
   Genes: F_serratus_M_contig2239_6977_1

8. N-(L-Argininosuccinate) arginie-lyase
   L-arginino-succinate <-> L-arginine + fumarate  (cytosol)
   Genes: (F_serratus_M_contig1002_142_1 and F_serratus_M_contig130_2222_1) or (F_serratus_M_contig1614_4075_1)

9. Carbon-dioxide:L-glutamine amido-ligase (ADP-forming,
   2 ATP + L-glutamine + hydrogencarbonate + H2O -> L-glutamate + carbamoyl phosphate + 2 ADP + phosphate + 2 H+  (cytosol)
   Genes: (F_serratus_M_contig301_9777_1) or (F_serratus_M_contig1307_2304_1) or (F_serratus_M_contig220_6846_1) or (F_serratus_M_contig1108_1011_1) or (F_serratus_M_contig720_18451_1 and F_serratus_M_contig4148_12817_1 and F_serratus_M_contig281_9037_1 and F_serratus_M_contig4016_12492_1 and F_serratus_M_contig720_18450_1 and F_serratus_M_contig1528_3628_1 and F_serratus_M_contig1745_4721_1 and F_serratus_M_contig235_7431_1 and F_serratus_M_contig5413_15540_1 and F_serratus_M_contig281_9048_1) or (F_serratus_M_contig661_17606_1)